Organism: Candidatus Pelagibacter ubique HTCC1062. Proteins placed by automatic annotation (unreviewed entries).

Sub-pathway: menaquinol from 1,4-dihydroxy-2-naphthoate
Step 2 of 2: demethylmenaquinone methyltransferase (EC 2.1.1.163); 2-methoxy-6-polyprenyl-1,4-benzoquinol methylase (EC 2.1.1.201). Genes: ubiE (SAR11_0407, Q4FNL1)
  a 2-demethylmenaquinol + S-adenosyl-L-methionine = a menaquinol + S-adenosyl-L-homocysteine + H(+) [RHEA:42640]
  a 2-methoxy-6-(all-trans-polyprenyl)benzene-1,4-diol + S-adenosyl-L-methionine = a 5-methoxy-2-methyl-3-(all-trans-polyprenyl)benzene-1,4-diol + S-adenosyl-L-homocysteine + H(+) [RHEA:28286]

Pathway: menaquinone biosynthesis (quinol/quinone metabolism) in Candidatus Pelagibacter ubique HTCC1062.
